Organism: Lactuca sativa
Source: MapMan bin assignment (PLAZA 5.0)

Genes assigned to this bin (1):
- Lsat_1_v5_gn_6_65541

MapMan bin: RNA processing > pre-mRNA splicing > U2-type-intron-specific major spliceosome > U2 small nuclear ribonucleoprotein particle (snRNP) > splicing factor 3A complex > component SF3A1
Identifier: 16.2.1.2.3.1
Parent bin: RNA processing > pre-mRNA splicing > U2-type-intron-specific major spliceosome > U2 small nuclear ribonucleoprotein particle (snRNP) > splicing factor 3A complex
